Organism: Panicum virgatum
Source: PlantRegMap
Method: promoter motif matches that lie in conserved elements or pass the FunTFBS conservation filter

Targets with a functional binding site (FunTFBS) (15):
Pavir.1KG337500, Pavir.1NG150000, Pavir.1NG295600, Pavir.1NG441700, Pavir.2KG245900, Pavir.3KG279400, Pavir.3KG359400, Pavir.3NG101000, Pavir.5KG121000, Pavir.6NG234800, Pavir.7KG189500, Pavir.8KG342100, Pavir.9KG005700, Pavir.9KG124400, Pavir.9NG157200

Targets with a motif in a conserved element (152):
Pavir.2KG518600, Pavir.7NG432500, Pavir.4KG305700, Pavir.J410400, Pavir.5KG490700, Pavir.2NG444300, Pavir.2KG156800, Pavir.5KG566000, Pavir.1NG451600, Pavir.9KG377500, Pavir.7KG257700, Pavir.6KG236300, Pavir.5NG177500, Pavir.9NG640700, Pavir.5KG108600, Pavir.5KG187500, Pavir.1NG043000, Pavir.2NG220100, Pavir.5KG164000, Pavir.5KG593800, Pavir.5KG144500, Pavir.2NG516800, Pavir.2KG499900, Pavir.2NG397200, Pavir.1NG373500,
Pavir.2KG115200, Pavir.9KG115800, Pavir.2KG434500, Pavir.9KG020700, Pavir.6KG412000, Pavir.7KG323200, Pavir.3KG300900, Pavir.9NG460300, Pavir.J437500, Pavir.5NG580400, Pavir.J342300, Pavir.7NG391600, Pavir.7KG244800, Pavir.2NG159300, Pavir.1KG363100, Pavir.4KG001500, Pavir.2KG195500, Pavir.2NG516900, Pavir.1NG186400, Pavir.3NG241800, Pavir.6NG215800, Pavir.4NG079200, Pavir.9NG822300, Pavir.3KG305900, Pavir.4NG140900,
Pavir.5KG665800, Pavir.9NG708100, Pavir.6NG200600, Pavir.5KG593700, Pavir.5NG512000, Pavir.3KG073800, Pavir.5NG331200, Pavir.9NG229200, Pavir.5NG110500, Pavir.9NG491500, Pavir.4NG042400, Pavir.7NG165200, Pavir.J126200, Pavir.1KG145600, Pavir.5NG184200, Pavir.6KG149700, Pavir.4NG119700, Pavir.5KG051000, Pavir.6KG177400, Pavir.1NG455900, Pavir.9KG467700, Pavir.5NG393000, Pavir.4KG015000, Pavir.5NG558100, Pavir.9KG093900,
Pavir.9NG708000, Pavir.8KG322200, Pavir.9KG225500, Pavir.3NG241500, Pavir.5KG096900, Pavir.7NG044900, Pavir.5NG349900, Pavir.9KG487300, Pavir.9NG579600, Pavir.9KG470800, Pavir.5KG503300, Pavir.2KG451700, Pavir.9NG084200, Pavir.6KG271300, Pavir.2KG151600, Pavir.3KG207300, Pavir.4NG184200, Pavir.9NG031100, Pavir.8KG322700, Pavir.9NG764800, Pavir.1KG040000, Pavir.5NG074900, Pavir.7NG257500, Pavir.1KG231100, Pavir.2NG490600,
Pavir.9NG272700, Pavir.4KG184700, Pavir.J344500, Pavir.1KG452900, Pavir.2KG365300, Pavir.3KG305800, Pavir.9KG020600, Pavir.6KG201900, Pavir.9NG183800, Pavir.6KG364600, Pavir.9NG737400, Pavir.5NG637700, Pavir.7KG428600, Pavir.3KG434400, Pavir.5KG080600, Pavir.3KG073900, Pavir.9KG555800, Pavir.7KG121300, Pavir.5KG157500, Pavir.9NG595100, Pavir.5NG519900, Pavir.9NG362300, Pavir.8KG113400, Pavir.2NG389700, Pavir.5NG308300,
Pavir.5NG457700, Pavir.8KG039000, Pavir.6KG159600, Pavir.7NG351600, Pavir.7NG308500, Pavir.9NG532600, Pavir.J072900, Pavir.6NG143700, Pavir.7NG041200, Pavir.9KG470900, Pavir.7NG220700, Pavir.1NG429500, Pavir.4NG184300, Pavir.9NG386000, Pavir.3NG128500, Pavir.2NG118500, Pavir.9KG421300, Pavir.5KG769800, Pavir.2NG341500, Pavir.J002400, Pavir.5NG434000, Pavir.5KG403400, Pavir.9KG334100, Pavir.7KG053400, Pavir.6NG264300,
Pavir.9KG264000, Pavir.5NG070800

Regulon: Pavir.1KG435200 targets
